Pathway: Ethylbenzene degradation - Pacificitalea manganoxidans
KEGG pathway cmag00642
Organism: Pacificitalea manganoxidans (Prokaryotes > Bacteria > Alphaproteobacteria > Pacificitalea)
Projected from a reference pathway through KEGG orthologs, so not all of it need apply to this organism.
Class: Metabolism > Xenobiotics biodegradation and metabolism

Reactions:
* Ethylbenzene => Styrene. Ethylbenzene <=> Styrene + 2 H+ (R05424, EC 1.14.12.12). Catalysed by naphthalene 1,2-dioxygenase ferredoxin component: CBW24_17265.
* Ethylbenzene => (S)-1-Phenylethanol. Ethylbenzene + Oxygen + NADH + H+ <=> (S)-1-Phenylethanol + NAD+ + H2O (R05425, EC 1.14.12.12). Catalysed by naphthalene 1,2-dioxygenase ferredoxin component: CBW24_17265.
* Acetophenone => 2-Hydroxyacetophenone. 2 Acetophenone + Oxygen <=> 2 2-Hydroxyacetophenone (R05427, EC 1.14.12.12). Catalysed by naphthalene 1,2-dioxygenase ferredoxin component: CBW24_17265.
* (S)-1-Phenylethanol => Acetophenone. (S)-1-Phenylethanol + Oxygen + NADH + H+ <=> Acetophenone + NAD+ + 2 H2O (R05426, EC 1.14.12.12). Catalysed by naphthalene 1,2-dioxygenase ferredoxin component: CBW24_17265.
